Organism: Setaria italica
Source: MapMan bin assignment (PLAZA 5.0)

Genes assigned to this bin (1):
- Seita.3G216400

MapMan bin: Coenzyme metabolism > FMN/FAD biosynthesis > monofunctional GTP cyclohydrolase II (RibA)
Identifier: 7.10.2
Parent bin: Coenzyme metabolism > FMN/FAD biosynthesis
